Protein homeostasis > ubiquitin-proteasome system > ubiquitin-fold protein conjugation > UFM conjugation
Chenopodium quinoa, MapMan bin assignment (PLAZA 5.0)

Identifier: 19.2.2.6
Parent bin: Protein homeostasis > ubiquitin-proteasome system > ubiquitin-fold protein conjugation
Child terms with annotated genes: Protein homeostasis > ubiquitin-proteasome system > ubiquitin-fold protein conjugation > UFM conjugation > ubiquitin-fold protein (UFM) (2); Protein homeostasis > ubiquitin-proteasome system > ubiquitin-fold protein conjugation > UFM conjugation > UFM-activating E1 protein (2); Protein homeostasis > ubiquitin-proteasome system > ubiquitin-fold protein conjugation > UFM conjugation > UFM-conjugation E2 protein (2); Protein homeostasis > ubiquitin-proteasome system > ubiquitin-fold protein conjugation > UFM conjugation > UFM-ligase E3 protein (2)

Protein homeostasis > ubiquitin-proteasome system > ubiquitin-fold protein conjugation > UFM conjugation > ubiquitin-fold protein (UFM) (2):
- AUR62004713
- AUR62023629

Protein homeostasis > ubiquitin-proteasome system > ubiquitin-fold protein conjugation > UFM conjugation > UFM-activating E1 protein (2):
- AUR62029613
- AUR62034824

Protein homeostasis > ubiquitin-proteasome system > ubiquitin-fold protein conjugation > UFM conjugation > UFM-conjugation E2 protein (2):
LOC110688679, AUR62035408

Protein homeostasis > ubiquitin-proteasome system > ubiquitin-fold protein conjugation > UFM conjugation > UFM-ligase E3 protein (2):
- LOC110684141 (E3 UFM1-protein ligase 1 homolog)
- LOC110688495 (E3 UFM1-protein ligase 1 homolog)
